Organism: Pseudomonas floridensis. Proteins placed by automatic annotation (unreviewed entries).

Sub-pathway: L-leucine from 3-methyl-2-oxobutanoate
Step 1 of 4: 2-isopropylmalate synthase (EC 2.3.3.13). Genes: leuA (BZK31_11850, A0A1X0N613)
  3-methyl-2-oxobutanoate + acetyl-CoA + H2O = (2S)-2-isopropylmalate + CoA + H(+) [RHEA:21524]
Step 2 of 4: 3-isopropylmalate dehydratase (EC 4.2.1.33). Genes: leuC (BZK31_14350, A0A1X0N4W5), leuD (BZK31_14345, A0A1X0N5A7)
  (2R,3S)-3-isopropylmalate = (2S)-2-isopropylmalate [RHEA:32287]
Step 3 of 4: 3-isopropylmalate dehydrogenase (EC 1.1.1.85). Genes: leuB (BZK31_14340, A0A1X0N505)
  (2R,3S)-3-isopropylmalate + NAD(+) = 4-methyl-2-oxopentanoate + CO2 + NADH [RHEA:32271]
Step 4 of 4: branched-chain-amino-acid transaminase (EC 2.6.1.42). Genes: BZK31_09355 (A0A1X0N887)
  L-leucine + 2-oxoglutarate = 4-methyl-2-oxopentanoate + L-glutamate [RHEA:18321]
  L-isoleucine + 2-oxoglutarate = (S)-3-methyl-2-oxopentanoate + L-glutamate [RHEA:24801]
  L-valine + 2-oxoglutarate = 3-methyl-2-oxobutanoate + L-glutamate [RHEA:24813]

Pathway: L-leucine biosynthesis (amino-acid biosynthesis) in Pseudomonas floridensis.
